Biotin biosynthesis in Corynebacterium haematomassiliense

Class: Cofactor biosynthesis. Proteins placed by automatic annotation (unreviewed entries).

Sub-pathway: 7,8-diaminononanoate from 8-amino-7-oxononanoate (SAM route)
Step 1 of 1: adenosylmethionine--8-amino-7-oxononanoate transaminase (EC 2.6.1.62). Genes: bioA (H0193_00395, A0A7W2I2R4)
  (8S)-8-amino-7-oxononanoate + S-adenosyl-L-methionine = S-adenosyl-4-methylsulfanyl-2-oxobutanoate + (7R,8S)-7,8-diammoniononanoate [RHEA:16861]

Sub-pathway: biotin from 7,8-diaminononanoate
Step 1 of 2: dethiobiotin synthase (EC 6.3.3.3). Genes: bioD (H0193_00400, A0A7W2I2R5)
  (7R,8S)-7,8-diammoniononanoate + CO2 + ATP = (4R,5S)-dethiobiotin + ADP + phosphate + 3 H(+) [RHEA:15805]
Step 2 of 2: biotin synthase (EC 2.8.1.6). Genes: bioB (H0193_10650, A0A7W2I4K8)
  (4R,5S)-dethiobiotin + (sulfur carrier)-SH + 2 reduced [2Fe-2S]-[ferredoxin] + 2 S-adenosyl-L-methionine = (sulfur carrier)-H + biotin + 2 5'-deoxyadenosine + 2 L-methionine + 2 oxidized [2Fe-2S]-[ferredoxin] [RHEA:22060]
